Organism: Saccharomyces arboricola H-6. Proteins placed by automatic annotation (unreviewed entries).

Sub-pathway: N-acetyl-alpha-D-glucosamine 1-phosphate from alpha-D-glucosamine 6-phosphate (route I)
Step 1 of 2: glucosamine-phosphate N-acetyltransferase (EC 2.3.1.4). Genes: SU7_0988 (J8Q8I8)
  D-glucosamine 6-phosphate + acetyl-CoA = N-acetyl-D-glucosamine 6-phosphate + CoA + H(+) [RHEA:10292]
Step 2 of 2: phosphoacetylglucosamine mutase (EC 5.4.2.3). Genes: SU7_0794 (J8LPS8)
  N-acetyl-alpha-D-glucosamine 1-phosphate = N-acetyl-D-glucosamine 6-phosphate [RHEA:23804]

Sub-pathway: alpha-D-glucosamine 6-phosphate from D-fructose 6-phosphate
Step 1 of 1: glutamine--fructose-6-phosphate transaminase (isomerizing) (EC 2.6.1.16). Genes: SU7_1968 (J8Q5S7)
  D-fructose 6-phosphate + L-glutamine = D-glucosamine 6-phosphate + L-glutamate [RHEA:13237]

Pathway: UDP-N-acetyl-alpha-D-glucosamine biosynthesis (nucleotide-sugar biosynthesis) in Saccharomyces arboricola H-6.
